A KEGG organism pathway
Organism: Pseudomonas allii To-1 (Prokaryotes > Bacteria > other Gammaproteobacteria > Pseudomonadales)
Genes are placed on KEGG's reference pathway by orthology. The organism may not use every step.
Only part of this genome's gene assignments is listed here.

## Reactions
- Maleic acid <=> Fumarate (R01087, EC 5.2.1.1). Catalysed by maleate isomerase: PALTO1_26860.

The pathway described above: Butanoate metabolism - Pseudomonas allii To-1
KEGG pathway pdal00650
Class: Metabolism > Carbohydrate metabolism
